Molybdopterin biosynthesis in Parasedimentitalea marina

Class: Cofactor biosynthesis. Proteins placed by automatic annotation (unreviewed entries).

Member: molybdopterin synthase (EC 2.8.1.12). Genes: EBB79_17965 (A0A3T0N697)
  2 [molybdopterin-synthase sulfur-carrier protein]-C-terminal-Gly-aminoethanethioate + cyclic pyranopterin phosphate + H2O = molybdopterin + 2 [molybdopterin-synthase sulfur-carrier protein]-C-terminal Gly-Gly + 2 H(+) [RHEA:26333]
Member: molybdopterin molybdotransferase (EC 2.10.1.1). Genes: EBB79_02015 (A0A3T0MYH8), EBB79_09845 (A0A3T0N292)
  adenylyl-molybdopterin + molybdate = Mo-molybdopterin + AMP + H(+) [RHEA:35047]
Member: GTP 3',8-cyclase (EC 4.1.99.22). Genes: moaA (EBB79_06505, A0A3T0N8I6)
  GTP + AH2 + S-adenosyl-L-methionine = (8S)-3',8-cyclo-7,8-dihydroguanosine 5'-triphosphate + 5'-deoxyadenosine + L-methionine + A + H(+) [RHEA:49576]
Member: cyclic pyranopterin monophosphate synthase (EC 4.6.1.17). Genes: moaC (EBB79_09850, A0A3T0N2B7)
  (8S)-3',8-cyclo-7,8-dihydroguanosine 5'-triphosphate = cyclic pyranopterin phosphate + diphosphate [RHEA:49580]
Other members. Genes: EBB79_06905 (A0A3T0N0W2), moaB (EBB79_01915, A0A3T0N8F4)
